Pathway: Aminobenzoate degradation - Croceibacterium atlanticum
KEGG pathway aay00627
Organism: Croceibacterium atlanticum (Prokaryotes > Bacteria > Alphaproteobacteria > Croceibacterium)
Projected from a reference pathway through KEGG orthologs, so not all of it need apply to this organism.
Class: Metabolism > Xenobiotics biodegradation and metabolism

## Reactions
  Benzoyl phosphate => Benzoate. Benzoyl phosphate + H2O <=> Benzoate + Orthophosphate (R01421, EC 3.6.1.7). Catalysed by acylphosphatase: yccX (WYH_00917).
  3,4-Dihydroxybenzoate => 4-Carboxy-2-hydroxymuconate semialdehyde. 3,4-Dihydroxybenzoate + Oxygen <=> 4-Carboxy-2-hydroxymuconate semialdehyde (R01632, EC 1.13.11.8). Catalysed by protocatechuate 4,5-dioxygenase, alpha chain: ligA_2 (WYH_01046), ligA_4 (WYH_03215), ligA_3 (WYH_01908); protocatechuate 4,5-dioxygenase, beta chain: ligB_1 (WYH_01045), ligB_2 (WYH_01909), ligB_3 (WYH_03214).
  Vanillate => 3,4-Dihydroxybenzoate. Vanillate + Tetrahydrofolate <=> 3,4-Dihydroxybenzoate + 5-Methyltetrahydrofolate (R10136, EC 2.1.1.341). Catalysed by vanillate/3-O-methylgallate O-demethylase: gcvT_1 (WYH_01929).
  4-Hydroxybenzaldehyde => 4-Hydroxybenzoate. 4-Hydroxybenzaldehyde + NAD+ + H2O <=> 4-Hydroxybenzoate + NADH + H+ (R01293, EC 1.2.1.28). Catalysed by benzaldehyde dehydrogenase (NAD): vdh (WYH_01934).
  4-Hydroxyphenylglyoxylate => 4-Hydroxybenzaldehyde. 4-Hydroxyphenylglyoxylate <=> 4-Hydroxybenzaldehyde + CO2 (R02672, EC 4.1.1.7). Catalysed by benzoylformate decarboxylase: mdlC (WYH_02789).
  alpha-Oxo-benzeneacetic acid => Benzaldehyde. alpha-Oxo-benzeneacetic acid <=> Benzaldehyde + CO2 (R01764, EC 4.1.1.7). Catalysed by benzoylformate decarboxylase: mdlC.
  Benzaldehyde => Benzoate. Benzaldehyde + NAD+ + H2O <=> Benzoate + NADH + H+ (R01419, EC 1.2.1.28). Catalysed by benzaldehyde dehydrogenase (NAD): vdh.
  Crotonoyl-CoA => (S)-3-Hydroxybutanoyl-CoA. (S)-3-Hydroxybutanoyl-CoA <=> Crotonoyl-CoA + H2O (R03026, EC 4.2.1.17). Catalysed by enoyl-CoA hydratase: echA8 (WYH_01742).
  Benzamide => Benzoate. Benzamide + H2O <=> Benzoate + Ammonia (R05590, EC 3.5.1.4). Catalysed by amidase: gatA_2 (WYH_01451).
  Syringic acid => 3-O-Methylgallate. Syringic acid + Tetrahydrofolate <=> 3-O-Methylgallate + 5-Methyltetrahydrofolate (R09270, EC 2.1.1.-). Catalysed by syringate O-demethylase: gcvT_3 (WYH_02864).
  3-O-Methylgallate => 2-Pyrone-4,6-dicarboxylate. 3-O-Methylgallate + Oxygen <=> 2-Pyrone-4,6-dicarboxylate + Methanol (R04280, EC 1.13.11.8). Catalysed by protocatechuate 4,5-dioxygenase, alpha chain: ligA_2, ligA_4, ligA_3; protocatechuate 4,5-dioxygenase, beta chain: ligB_1, ligB_2, ligB_3.
  2-Pyrone-4,6-dicarboxylate => (1E)-4-Oxobut-1-ene-1,2,4-tricarboxylate. 2-Pyrone-4,6-dicarboxylate + H2O <=> (1E)-4-Oxobut-1-ene-1,2,4-tricarboxylate (R04277, EC 3.1.1.57). Catalysed by 2-pyrone-4,6-dicarboxylate lactonase: ligI (WYH_01902).
  3-O-Methylgallate => Gallate. 3-O-Methylgallate + Tetrahydrofolate <=> Gallate + 5-Methyltetrahydrofolate (R09271, EC 2.1.1.341). Catalysed by vanillate/3-O-methylgallate O-demethylase: gcvT_1.
  Gallate => (1E)-4-Oxobut-1-ene-1,2,4-tricarboxylate. Gallate + Oxygen <=> (1E)-4-Oxobut-1-ene-1,2,4-tricarboxylate (R09565, EC 1.13.11.57, 1.13.11.8). Catalysed by gallate dioxygenase: galA (WYH_03044); protocatechuate 4,5-dioxygenase, alpha chain: ligA_2, ligA_4, ligA_3; protocatechuate 4,5-dioxygenase, beta chain: ligB_1, ligB_2, ligB_3.
  3-O-Methylgallate => 4-Carboxy-2-hydroxy-6-methoxy-6-oxohexa-2,4-dienoate. 3-O-Methylgallate + Oxygen <=> 4-Carboxy-2-hydroxy-6-methoxy-6-oxohexa-2,4-dienoate (R09272, EC 1.13.11.8). Catalysed by protocatechuate 4,5-dioxygenase, alpha chain: ligA_2, ligA_4, ligA_3; protocatechuate 4,5-dioxygenase, beta chain: ligB_1, ligB_2, ligB_3.
  5-Carboxyvanillic acid => Vanillate. 5-Carboxyvanillic acid <=> Vanillate + CO2 (R09278). Catalysed by 5-carboxyvanillate decarboxylase: WYH_03211, WYH_02792.
  2-Hydroxy-2-hydropyrone-4,6-dicarboxylate + NAD+ <=> 2-Pyrone-4,6-dicarboxylate + NADH + H+ (R04278, EC 1.1.1.312). Catalysed by 2-hydroxy-4-carboxymuconate semialdehyde hemiacetal dehydrogenase: ligC (WYH_01910).
  2-Hydroxy-2-hydropyrone-4,6-dicarboxylate + NADP+ <=> 2-Pyrone-4,6-dicarboxylate + NADPH + H+ (R04279, EC 1.1.1.312). Catalysed by 2-hydroxy-4-carboxymuconate semialdehyde hemiacetal dehydrogenase: ligC.
